One subsystem of EMBL GEMs Chlorobium limicola DSM 245, a genome-scale metabolic model of Chlorobium limicola DSM 245: 36 reactions and 19 genes.
The model file names no subsystems; reactions are grouped by the subsystem or pathway that their identifiers have in BiGG, VMH, KEGG or MetaCyc, so a group may be only a fragment of its pathway.

1. Calcium / sodium antiporter (1:1)
   Calcium [cytosol] + Sodium [periplasm] ⇌ Sodium [cytosol] + Calcium [periplasm]
   Genes: WP_012465482.1 or WP_012466162.1

2. Chloride transport out via proton antiport (2:1) (periplasm)
   H+ [cytosol] + 2 Chloride [periplasm] → 2 Chloride [cytosol] + H+ [periplasm]

3. Cuprous Oxidase (Cu+1), EC 1.16.3
   4 Cu+ + 4 H+ + O2 → 4 Cu2+ + 2 H2O  (periplasm)

4. Copper transport in via permease (no H+)
   Cu2+ [periplasm] → Cu2+ [cytosol]
   Genes: WP_012466098.1

5. Copper (Cu+2) ABC transporter (periplasm), EC 3.6.3.4
   ATP [cytosol] + Cu2+ [cytosol] + H2O [cytosol] → ADP [cytosol] + H+ [cytosol] + Phosphate [cytosol] + Cu2+ [periplasm]
   Genes: WP_012465837.1

6. Cyanide sulfurtransferase (periplasmic), EC 2.8.1.1
   Hydrogen cyanide + Thiosulfate → H+ + Sulfite + Thiocyanate  (periplasm)
   Genes: WP_012466095.1

7. FMNH2-dependent monooxygenase (methanesulfonate), EC 1.14.14.5
   Reduced FMN + Methanesulfonate + O2 → Formaldehyde + FMN + H+ + H2O + Sulfite  (cytosol)

8. FMNH2-dependent monooxygenase (butanesulfonate), EC 1.14.14.5
   Butanesulfonate + Reduced FMN + O2 → Butanal + FMN + H+ + H2O + Sulfite  (cytosol)

9. Fe-enterobactin transport via ABC system (periplasm), EC 3.6.3.34
   ATP [cytosol] + H2O [cytosol] + Fe-enterobactin [periplasm] → ADP [cytosol] + Fe-enterobactin [cytosol] + H+ [cytosol] + Phosphate [cytosol]

10. Fe-enterobactin reduction (Fe(III)-unloading)
   Flavin adenine dinucleotide reduced + 2 Fe-enterobactin → 2 Enterochelin + Flavin adenine dinucleotide oxidized + 2 Fe2+ + 2 H+  (cytosol)

11. Glycosyl transferase
   Enterochelin + UDPglucose → H+ + UDP + Enterobactin monoglycosylated  (cytosol)

12. Glycosyl transferase
   UDPglucose + Enterobactin monoglycosylated → H+ + UDP + Salmochelin-S4  (cytosol)

13. Iron (Fe+2) transport out via proton antiport (periplasm)
   Fe2+ [cytosol] + H+ [periplasm] → H+ [cytosol] + Fe2+ [periplasm]
   Genes: WP_012465406.1

14. Iron (II) transport via ABC system (periplasm)
   ATP [cytosol] + H2O [cytosol] + Fe2+ [periplasm] → ADP [cytosol] + Fe2+ [cytosol] + H+ [cytosol] + Phosphate [cytosol]
   Genes: WP_012465715.1

15. Iron (+2) transport in via permease (no H+)
   Fe2+ [periplasm] → Fe2+ [cytosol]
   Genes: WP_012466098.1

16. Magnesium (Mg+2) ABC transporter (ubtake, periplasm), EC 3.6.3.2
   ATP [cytosol] + H2O [cytosol] + Magnesium [periplasm] → ADP [cytosol] + H+ [cytosol] + Magnesium [cytosol] + Phosphate [cytosol]
   Genes: WP_012466956.1

17. Molybdate transport via ABC system (periplasm), EC 3.6.3.29
   ATP [cytosol] + H2O [cytosol] + Molybdate [periplasm] → ADP [cytosol] + H+ [cytosol] + Molybdate [cytosol] + Phosphate [cytosol]

18. Nitrious oxide transport (diffusion)
   Nitrous oxide [periplasm] ⇌ Nitrous oxide [cytosol]
   Genes: none (spontaneous)

19. Sodium transport out via proton antiport (cytoplasm to periplasm)
   Sodium [cytosol] + H+ [periplasm] → H+ [cytosol] + Sodium [periplasm]
   Genes: WP_012466596.1

20. Ammonia reversible transport (periplasm)
   Ammonium [periplasm] ⇌ Ammonium [cytosol]
   Genes: WP_012465081.1 (can also be spontaneous)

21. O2 transport via diffusion (periplasm)
   O2 [periplasm] ⇌ O2 [cytosol]
   Genes: none (spontaneous)

22. Salmochelin S4 transport secretion periplasm
   H+ [periplasm] + Salmochelin-S4 [periplasm] → H+ [cytosol] + Salmochelin-S4 [extracellular space]

23. Sulfate transport in via proton symport (periplasm to cytoplasm)
   H+ [periplasm] + Sulfate [periplasm] → H+ [cytosol] + Sulfate [cytosol]

24. Cadmium (Cd+2) transport out via proton antiport (periplasm)
   Cadmium [cytosol] + H+ [periplasm] → H+ [cytosol] + Cadmium [periplasm]
   Genes: WP_012465406.1 or WP_012466124.1

25. Cadmium (+2) transport in via permease (no H+)
   Cadmium [periplasm] → Cadmium [cytosol]
   Genes: WP_012466098.1

26. Cobalt (Co+2) transport out via proton antiport (periplasm)
   Co2+ [cytosol] + H+ [periplasm] → H+ [cytosol] + Co2+ [periplasm]
   Genes: WP_012465406.1 or WP_012466124.1

27. Cobalt transport in via permease (no H+)
   Co2+ [periplasm] → Co2+ [cytosol]
   Genes: WP_012466098.1

28. Potassium ABC transporter (periplasm), EC 3.6.3.12
   ATP [cytosol] + H2O [cytosol] + Potassium [periplasm] → ADP [cytosol] + H+ [cytosol] + Potassium [cytosol] + Phosphate [cytosol]
   Genes: WP_012466657.1 and WP_012466658.1 and WP_012466659.1

29. Potassium transport out via proton antiport (periplasm)
   Potassium [cytosol] + H+ [periplasm] → H+ [cytosol] + Potassium [periplasm]
   Genes: WP_012466561.1

30. Potassium transport in via proton symport (periplasm)
   H+ [periplasm] + Potassium [periplasm] → H+ [cytosol] + Potassium [cytosol]
   Genes: WP_012466769.1

31. Manganese (Mn+2) transport out via proton antiport (periplasm)
   Mn2+ [cytosol] + H+ [periplasm] → H+ [cytosol] + Mn2+ [periplasm]
   Genes: WP_012465406.1 or WP_012466124.1

32. Manganese transport in via permease (no H+)
   Mn2+ [periplasm] → Mn2+ [cytosol]
   Genes: WP_012466098.1

33. Nickle (Ni+2) transport out via proton antiport (periplasm)
   Nickel [cytosol] + H+ [periplasm] → H+ [cytosol] + Nickel [periplasm]
   Genes: WP_012465406.1 or WP_012466124.1

34. Nickel transport via ABC system (uptake, periplasm), EC 3.6.3.24
   ATP [cytosol] + H2O [cytosol] + Nickel [periplasm] → ADP [cytosol] + H+ [cytosol] + Nickel [cytosol] + Phosphate [cytosol]
   Genes: WP_012466906.1 and WP_012466907.1 and WP_012466908.1

35. Zinc (Zn+2) transport out via proton antiport (periplasm)
   Zinc [cytosol] + H+ [periplasm] → H+ [cytosol] + Zinc [periplasm]
   Genes: WP_012465406.1 or WP_012466124.1

36. Zinc transport in via permease (no H+)
   Zinc [periplasm] → Zinc [cytosol]
   Genes: WP_012466098.1

Subsystem: Inorganic Ion Transport and Metabolism